Organism: Nocardioides eburneiflavus. Proteins placed by automatic annotation (unreviewed entries).

Sub-pathway: carbamoyl phosphate from L-arginine
Step 1 of 2: arginine deiminase (EC 3.5.3.6). Genes: arcA (EXE59_03450, A0A4Z1C2P5)
  L-arginine + H2O = L-citrulline + NH4(+) [RHEA:19597]

Pathway: L-arginine degradation via ADI pathway (amino-acid degradation) in Nocardioides eburneiflavus.
